Organism: Cereibacter changlensis JA139. Proteins placed by automatic annotation (unreviewed entries).

Sub-pathway: L-homocysteine from O-succinyl-L-homoserine
Step 1 of 1. Genes: metZ (C5F48_12990, A0A2T4JTP7)
  O-succinyl-L-homoserine + hydrogen sulfide = L-homocysteine + succinate [RHEA:27826]

Sub-pathway: L-homoserine from L-aspartate
Step 1 of 3: aspartate kinase (EC 2.7.2.4). Genes: C5F48_09855 (A0A2T4JVF0)
  L-aspartate + ATP = 4-phospho-L-aspartate + ADP [RHEA:23776]
Step 2 of 3: aspartate-semialdehyde dehydrogenase (EC 1.2.1.11). Genes: asd (C5F48_05205, A0A2T4JY80)
  L-aspartate 4-semialdehyde + phosphate + NADP(+) = 4-phospho-L-aspartate + NADPH + H(+) [RHEA:24284]

Sub-pathway: O-acetyl-L-homoserine from L-homoserine
Step 1 of 1: homoserine O-acetyltransferase (EC 2.3.1.31). Genes: metAA (C5F48_11580, A0A2T4JUG4)
  L-homoserine + acetyl-CoA = O-acetyl-L-homoserine + CoA [RHEA:13701]

Not placed at a step:
Other members. Genes: C5F48_16585 (A0A2T4JRQ4)

Pathway: L-methionine biosynthesis via de novo pathway (amino-acid biosynthesis) in Cereibacter changlensis JA139.
